A KEGG organism pathway
Organism: Chromohalobacter israelensis (Prokaryotes > Bacteria > other Gammaproteobacteria > Chromohalobacter)
The steps and any description are KEGG's general ones. This genome's genes are matched to them by orthology.

Interactions and regulation (reference wiring, genes placed by orthology)
* Key: -> activation, -| inhibition, => induced expression, =| repressed expression, --- binding, -+- dissociation, ..> indirect effect, -/- lost interaction, ... state change.
* Csal_1782 [qseC]/Csal_2595 [qseC] -> Csal_1783 [qseB]/Csal_2596 [qseB]; Csal_0717 [glrR] (phosphorylation)
* Csal_1783 [qseB]/Csal_2596 [qseB] => Csal_2028 [flhD]; Csal_2027 [flhC]
* Csal_0715 [glrK] -> Csal_0717 [glrR] (phosphorylation)
* Csal_2049 [luxS] is linked to R-THMF (relation type not given)

Genes
* Csal_2049: quorum-sensing autoinducer 2 (AI-2), LuxS [K07173; EC 4.4.1.21]
* Csal_1277: RNA-binding protein Hfq [K03666]
* Csal_2323: anthranilate synthase, component I [K01657; EC 4.1.3.27]
* Csal_2321: anthranilate synthase, component II [K01658; EC 4.1.3.27]
* Csal_2693: aminodeoxychorismate synthase, glutamine amidotransferase subunit [K01658; EC 4.1.3.27]
* Csal_0588: 3-deoxy-D-arabinoheptulosonate-7-phosphate synthase [K01626; EC 2.5.1.54]
* Csal_1625: 3-deoxy-D-arabinoheptulosonate-7-phosphate synthase [K01626; EC 2.5.1.54]
* Csal_1782: periplasmic sensor signal transduction histidine kinase [K07645; EC 2.7.13.3]
* Csal_2595: periplasmic sensor signal transduction histidine kinase [K07645; EC 2.7.13.3]
* Csal_1783: two component transcriptional regulator, winged helix family [K07666]
* Csal_2596: two component transcriptional regulator, winged helix family [K07666]
* Csal_0715: periplasmic sensor signal transduction histidine kinase [K07711; EC 2.7.13.3]
* Csal_0717: two component, sigma54 specific, transcriptional regulator, Fis family [K07715]
* Csal_2028: putative flagellar transcriptional activator transcription regulator protein [K02403]
* Csal_2027: flagellar transcriptional activator FlhC [K02402]
* Csal_1418: amino acid/amide ABC transporter substrate-binding protein, HAAT family [K01999]
* Csal_1420: neutral amino acid ABC transporter membrane protein [K01997]
* Csal_1419: amino acid/amide ABC transporter membrane protein 2, HAAT family [K01998]
* Csal_1422: amino acid/amide ABC transporter ATP-binding protein 1, HAAT family [K01995]
* Csal_1421: amino acid/amide ABC transporter ATP-binding protein 2, HAAT family [K01996]
* Csal_0055: putative hemagglutinin/hemolysin-related protein [K20276]
* Csal_1468: AMP-dependent synthetase and ligase [K01897; EC 6.2.1.3]
* Csal_1882: ferric uptake regulator, Fur family [K09823]
* Csal_0115: GTP cyclohydrolase II [K01497; EC 3.5.4.25]
* Csal_1172: GTP cyclohydrolase II [K01497; EC 3.5.4.25]
* Csal_1173: bifunctional deaminase-reductase-like protein [K11752; EC 3.5.4.26, 1.1.1.193]
* Csal_2585: diaminohydroxyphosphoribosylaminopyrimidine deaminase / 5-amino-6-(5-phosphoribosylamino)uracil reductase [K11752; EC 3.5.4.26, 1.1.1.193]
* Csal_0822: protein of unknown function DUF606 [K09936]
* Csal_0823: protein of unknown function DUF606 [K09936]
* Csal_2999: extracellular solute-binding protein, family 5 [K15580]
* Csal_3000: binding-protein-dependent transport systems inner membrane component [K15581]
* Csal_3001: binding-protein-dependent transport systems inner membrane component [K15582]
* Csal_3002: ABC transporter related protein [K10823, K15583]
* Csal_0212: extracellular solute-binding protein, family 5 [K02035]
* Csal_1873: extracellular solute-binding protein, family 5 [K02035]
* Csal_0211: binding-protein-dependent transport systems inner membrane component [K02033]
* Csal_1872: binding-protein-dependent transport systems inner membrane component [K02033]
* Csal_0210: binding-protein-dependent transport systems inner membrane component [K02034]
* Csal_1871: binding-protein-dependent transport systems inner membrane component [K02034]
* Csal_0214: ABC transporter related protein [K02031]
* Csal_1870: Oligopeptide/dipeptide ABC transporter, ATP-binding protein-like protein [K02031]
* Csal_1869: Oligopeptide/dipeptide ABC transporter, ATP-binding protein-like protein [K02032]
* Csal_3316: protein translocase subunit yidC [K03217]
* Csal_0408: protein translocase subunit secE/sec61 gamma [K03073]
* Csal_3077: protein translocase subunit secG [K03075]
* Csal_0441: protein translocase subunit secY/sec61 alpha [K03076]
* Csal_2834: protein translocase subunit yajC [K03210]
* Csal_2181: protein translocase subunit secA [K03070; EC 7.4.2.8]
* Csal_2989: signal recognition particle-docking protein FtsY [K03110]
* Csal_0048: protein translocase subunit secB [K03071]
* Csal_3017: signal recognition particle subunit FFH/SRP54 (srp54) [K03106; EC 3.6.5.4]

The pathway described above: Quorum sensing - Chromohalobacter israelensis
KEGG pathway csa02024
Class: Cellular Processes > Cellular community - prokaryotes

Quorum sensing (QS) is a regulatory system that allows bacteria to share information about cell density and adjust gene expression accordingly. All QS bacteria produce and release chemical signal molecules called autoinducers (AIs) that increase in concentration as a function of cell density. The most commonly studied AIs belong to one of the following three categories: acylated homoserine lactones, also referred to as AI-1, used by Gram-negative bacteria; peptide signals, used by Gram-positive bacteria; and AI-2, used by both Gram-negative and Gram-positive bacteria. QS can be divided into at least 4 steps: production of AIs by the bacterial cell; release of AIs, either actively or passively, into the surrounding environment; recognition of AIs by specific receptors; and leading to changes in gene regulation once they exceed a threshold concentration. The processes controlled by QS include virulence, competence, conjugation, antibiotic production, motility, sporulation, and biofilm formation.
